# alpha-Linolenic acid metabolism - Bacillus xiamenensis
KEGG pathway bxi00592
Organism: Bacillus xiamenensis (Prokaryotes > Bacteria > Bacilli > Bacillus)
Projected from a reference pathway through KEGG orthologs, so not all of it need apply to this organism.
Class: Metabolism > Lipid metabolism

## Reactions
* 3-Oxo-OPC8-CoA => OPC6-CoA. OPC6-CoA + Acetyl-CoA <=> CoA + 3-Oxo-OPC8-CoA (R07891, EC 2.3.1.16). Catalysed by acetyl-CoA acyltransferase: BK049_12300.
* 3-Oxo-OPC6-CoA => OPC4-CoA. OPC4-CoA + Acetyl-CoA <=> CoA + 3-Oxo-OPC6-CoA (R07895, EC 2.3.1.16). Catalysed by acetyl-CoA acyltransferase: BK049_12300.
* 3-Oxo-OPC4-CoA => (+)-7-Isojasmonic acid CoA. (+)-7-Isojasmonic acid CoA + Acetyl-CoA <=> CoA + 3-Oxo-OPC4-CoA (R07899, EC 2.3.1.16). Catalysed by acetyl-CoA acyltransferase: BK049_12300.
